# Redox homeostasis > controlled reactive oxygen generation

Organism: Magnolia biondii
Source: MapMan bin assignment (PLAZA 5.0)

Redox homeostasis > controlled reactive oxygen generation > NADPH-oxidase (Rboh) (9):
MBI11_g11954_MAGBIO, MBI19_g38002_MAGBIO, MBI06_g06673_MAGBIO, MBI19_g42337_MAGBIO, MBI19_g20883_MAGBIO, MBI07_g42021_MAGBIO, MBI11_g17284_MAGBIO, MBI06_g06672_MAGBIO, MBI06_g33541_MAGBIO

Identifier: 10.1
Parent bin: Redox homeostasis
Child terms with annotated genes: Redox homeostasis > controlled reactive oxygen generation > NADPH-oxidase (Rboh) (9)
